7,8-dihydroneopterin triphosphate biosynthesis in Saccharomyces arboricola H-6

Class: Cofactor biosynthesis. Proteins placed by automatic annotation (unreviewed entries).

Other members. Genes: SU7_1367 (J8PNE5)
